Organism: Populus trichocarpa

Inferred computationally, by protein orthology, from the curated rice pathway; names of forms and residue numbers follow that pathway's proteins.

Steps (the source gives no order):

1. Naringenin-chalcone synthase
Reaction: 4-coumaroyl-CoA + coumaroyl-CoA + 3 Mal-CoA -> apigenin + 3 CO2 + 4 CoA-SH
Takes place in: cytosol
Catalyst: LOC7466313, naringenin-chalcone synthase activity (EC 2.3.1.74)
Where:
  Mal-CoA = malonyl-CoA(5-)
  CoA-SH = coenzyme A(4-)

2. Naringenin 3-dioxygenase
Reaction: naringenin + O2 + 2OG -> CO2 + SUCCA + dihydrokaempferol
Takes place in: cytosol
Catalyst: Homologues of naringenin,2-oxoglutarate 3-dioxygenase (LOC_OS04G56700.1), flavanone 3-dioxygenase activity (EC 1.14.11.9)
Where:
  naringenin = (S)-naringenin
  2OG = 2-oxoglutarate(2-)
  SUCCA = succinate(2-)
  Homologues of naringenin,2-oxoglutarate 3-dioxygenase (LOC_OS04G56700.1) = any of LOC18099191, LOC18099194

3. 4-coumaroyl-CoA+coumaroyl-CoA+malonyl-CoA+NADPH->isoliquiritigenin+coenzyme A+CO2+NADP++H2O
Reaction: 4-coumaroyl-CoA + coumaroyl-CoA + NADPH + 3 Mal-CoA + H+ -> isoliquiritigenin + 3 CO2 + NADP+ + H2O + 4 CoA-SH
Takes place in: cytosol
Catalyst: LOC7466313, acyltransferase activity, transferring groups other than amino-acyl groups (EC 2.3.1)

Members (3): LOC18099191, LOC18099194, LOC7466313

Name of the pathway: Flavonoid biosynthesis
Plant Reactome R-PTI-1119531; GO: flavonoid biosynthetic process (GO:0009813)

Part of: Secondary metabolism